Organism: Stutzerimonas nosocomialis. Proteins placed by automatic annotation (unreviewed entries).

Member: tRNA (guanine(46)-N(7))-methyltransferase (EC 2.1.1.33). Genes: trmB (DN820_15205, A0A5R9QBV9)
  guanosine(46) in tRNA + S-adenosyl-L-methionine = N(7)-methylguanosine(46) in tRNA + S-adenosyl-L-homocysteine [RHEA:42708]

Pathway: N(7)-methylguanine-tRNA biosynthesis (trna modification) in Stutzerimonas nosocomialis.
